# Chromatin organisation > DNA methylation > RNA-independent DNA methylation > ASI1-AIPP1-EDM2 chromatin silencing regulator complex

Organism: Schrenkiella parvula
Source: MapMan bin assignment (PLAZA 5.0)

Chromatin organisation > DNA methylation > RNA-independent DNA methylation > ASI1-AIPP1-EDM2 chromatin silencing regulator complex > component ASI1/IBM2 (3):
Sp6g32130 Sp3g13880 Sp2g21930

Chromatin organisation > DNA methylation > RNA-independent DNA methylation > ASI1-AIPP1-EDM2 chromatin silencing regulator complex > component AIPP1/EDM3 (2):
- Sp1g04800
- Sp1g04950

Chromatin organisation > DNA methylation > RNA-independent DNA methylation > ASI1-AIPP1-EDM2 chromatin silencing regulator complex > component EDM2 (1):
Sp6g17310

Identifier: 12.5.2.5
Parent bin: Chromatin organisation > DNA methylation > RNA-independent DNA methylation
Child terms with annotated genes: Chromatin organisation > DNA methylation > RNA-independent DNA methylation > ASI1-AIPP1-EDM2 chromatin silencing regulator complex > component ASI1/IBM2 (3); Chromatin organisation > DNA methylation > RNA-independent DNA methylation > ASI1-AIPP1-EDM2 chromatin silencing regulator complex > component AIPP1/EDM3 (2); Chromatin organisation > DNA methylation > RNA-independent DNA methylation > ASI1-AIPP1-EDM2 chromatin silencing regulator complex > component EDM2 (1)
